A KEGG organism pathway
Organism: Bacillus toyonensis (Prokaryotes > Bacteria > Bacilli > Bacillus)
Projected from a reference pathway through KEGG orthologs, so not all of it need apply to this organism.

Reaction sequence 1
1) 5-Phospho-alpha-D-ribose 1-diphosphate <=> 1-(5-Phospho-D-ribosyl)-ATP. 1-(5-Phospho-D-ribosyl)-ATP + Diphosphate <=> ATP + 5-Phospho-alpha-D-ribose 1-diphosphate (R01071, EC 2.4.2.17). Catalysed by ATP phosphoribosyltransferase: Btoyo_4047; ATP phosphoribosyltransferase regulatory subunit: Btoyo_4046.
2) 1-(5-Phospho-D-ribosyl)-ATP => Phosphoribosyl-AMP. 1-(5-Phospho-D-ribosyl)-ATP + H2O <=> Phosphoribosyl-AMP + Diphosphate (R04035, EC 3.6.1.31). Catalysed by phosphoribosyl-ATP pyrophosphohydrolase: Btoyo_4054.
3) Phosphoribosyl-AMP => 5-(5-Phospho-D-ribosylaminoformimino)-1-(5-phosphoribosyl)-imidazole-4-carboxamide. Phosphoribosyl-AMP + H2O <=> 5-(5-Phospho-D-ribosylaminoformimino)-1-(5-phosphoribosyl)-imidazole-4-carboxamide (R04037, EC 3.5.4.19). Catalysed by phosphoribosyl-AMP cyclohydrolase: Btoyo_4053.
4) 5-(5-Phospho-D-ribosylaminoformimino)-1-(5-phosphoribosyl)-imidazole-4-carboxamide <=> N-(5'-Phospho-D-1'-ribulosylformimino)-5-amino-1-(5''-phospho-D-ribosyl)-4-imidazolecarboxamide (R04640, EC 5.3.1.16). Catalysed by phosphoribosylformimino-5-aminoimidazole carboxamide ribotide isomerase: Btoyo_4051.
5) N-(5'-Phospho-D-1'-ribulosylformimino)-5-amino-1-(5''-phospho-D-ribosyl)-4-imidazolecarboxamide => D-erythro-1-(Imidazol-4-yl)glycerol 3-phosphate. N-(5'-Phospho-D-1'-ribulosylformimino)-5-amino-1-(5''-phospho-D-ribosyl)-4-imidazolecarboxamide + L-Glutamine <=> D-erythro-1-(Imidazol-4-yl)glycerol 3-phosphate + 1-(5'-Phosphoribosyl)-5-amino-4-imidazolecarboxamide + L-Glutamate (R04558, EC 4.3.2.10). Catalysed by imidazole glycerol-phosphate synthase subunit HisF: Btoyo_4052; imidazole glycerol-phosphate synthase subunit HisH: Btoyo_4050.
6) D-erythro-1-(Imidazol-4-yl)glycerol 3-phosphate => 3-(Imidazol-4-yl)-2-oxopropyl phosphate. D-erythro-1-(Imidazol-4-yl)glycerol 3-phosphate <=> 3-(Imidazol-4-yl)-2-oxopropyl phosphate + H2O (R03457, EC 4.2.1.19). Catalysed by imidazoleglycerol-phosphate dehydratase: Btoyo_4049.
7) 3-(Imidazol-4-yl)-2-oxopropyl phosphate <=> L-Histidinol phosphate. L-Histidinol phosphate + 2-Oxoglutarate <=> 3-(Imidazol-4-yl)-2-oxopropyl phosphate + L-Glutamate (R03243, EC 2.6.1.9). Catalysed by histidinol-phosphate aminotransferase: Btoyo_0237, Btoyo_4155.
8) L-Histidinol phosphate => L-Histidinol. L-Histidinol phosphate + H2O <=> L-Histidinol + Orthophosphate (R03013, EC 3.1.3.15). Catalysed by histidinol-phosphatase (PHP family): Btoyo_4055.
9) L-Histidinol => L-Histidinal. L-Histidinol + NAD+ <=> L-Histidinal + NADH + H+ (R03012, EC 1.1.1.23). Catalysed by histidinol dehydrogenase: Btoyo_4048.
10) L-Histidinal => L-Histidine. L-Histidinal + H2O + NAD+ <=> L-Histidine + NADH + H+ (R01163, EC 1.1.1.23). Catalysed by histidinol dehydrogenase: Btoyo_4048.

Reaction sequence 2 (genes listed for only part of it)
1) L-Histidine => Urocanate. L-Histidine <=> Urocanate + Ammonia (R01168, EC 4.3.1.3). Catalysed by histidine ammonia-lyase: Btoyo_0857.
2) Urocanate => 4-Imidazolone-5-propanoate. 4-Imidazolone-5-propanoate <=> Urocanate + H2O (R02914, EC 4.2.1.49). Catalysed by urocanate hydratase: Btoyo_0856.
3) 4-Imidazolone-5-propanoate => N-Formimino-L-glutamate. 4-Imidazolone-5-propanoate + H2O <=> N-Formimino-L-glutamate (R02288, EC 3.5.2.7). Catalysed by imidazolonepropionase: Btoyo_0855.
4) N-Formimino-L-glutamate => N-Formyl-L-glutamate. Reaction R02286. No gene is listed for this step.
5) N-Formyl-L-glutamate => L-Glutamate. Reaction R00525. No gene is listed for this step.
  Alternative to steps 4-5: N-Formimino-L-glutamate => L-Glutamate. N-Formimino-L-glutamate + H2O <=> L-Glutamate + Formamide (R02285, EC 3.5.3.8). Catalysed by formiminoglutamase: Btoyo_0854.

Further reactions
  Imidazole-4-acetaldehyde => Imidazole-4-acetate. Imidazole-4-acetaldehyde + NAD+ + H2O <=> Imidazole-4-acetate + NADH + H+ (R04065, EC 1.2.1.3). Catalysed by aldehyde dehydrogenase (NAD+): Btoyo_0116, Btoyo_0767, Btoyo_3622, Btoyo_3925.

This pathway is Histidine metabolism - Bacillus toyonensis.
KEGG pathway bty00340
Class: Metabolism > Amino acid metabolism

Modules complete in this genome
  Histidine biosynthesis, PRPP => histidine (M00026)
  Histidine degradation, histidine => N-formiminoglutamate => glutamate (M00045)
